Protein homeostasis > protein quality control > ER Quality Control (ERQC) machinery > calnexin/calreticulin chaperone system > UDP-glucose glycoprotein glucosyltransferase (UGGT)
Saccharum spontaneum, MapMan bin assignment (PLAZA 5.0)

Identifier: 19.1.1.1.2
Parent bin: Protein homeostasis > protein quality control > ER Quality Control (ERQC) machinery > calnexin/calreticulin chaperone system

Genes assigned to this bin (2):
- Sspon.04G0001170-1P
- Sspon.04G0001170-2D
